One subsystem of EMBL GEMs Maledivibacter halophilus M1, a genome-scale metabolic model of Maledivibacter halophilus M1: 3 reactions and 3 genes.
The model file names no subsystems; reactions are grouped by the subsystem or pathway that their identifiers have in BiGG, VMH, KEGG or MetaCyc, so a group may be only a fragment of its pathway.

1. Dihydropyrimidinase (5,6-dihydrouracil), EC 3.5.2.2
   5,6-dihydrouracil + H2O => H+ + N-Carbamoyl-beta-alanine  (cytosol)
   Genes: WP_079489041.1

2. B-ureidopropionase, EC 3.5.1.6
   2 H+ + H2O + N-Carbamoyl-beta-alanine => Beta-Alanine + CO2 + Ammonium  (cytosol)
   Genes: WP_079493441.1

3. Dihydrouracil dehydrogenase (NADP), EC 1.3.1.2
   5,6-dihydrouracil + NADP+ <=> H+ + NADPH + Uracil  (cytosol)
   Genes: WP_079491995.1

Subsystem: Pyrimidine catabolism